One subsystem of AGORA2 Prevotella copri CB7 DSM 18205, a genome-scale metabolic model of Prevotella copri CB7 DSM 18205, version 2.01: 4 reactions and 6 genes.
Reactions are grouped by the subsystem they have in other AGORA2 strains.

1. Adenine Phosphoribosyltransferase, EC 2.4.2.7, 2.4.2.8
   Adenine + 5-Phospho-alpha-D-ribose 1-diphosphate → AMP + Diphosphate  (cytoplasm)
   Genes: 537011.5.peg.4976 or 537011.5.peg.901

2. Guanine Phosphoribosyltransferase, EC 2.4.2.22, 2.4.2.7, 2.4.2.8
   Guanine + 5-Phospho-alpha-D-ribose 1-diphosphate → GMP + Diphosphate  (cytoplasm)
   Genes: 537011.5.peg.1706 or 537011.5.peg.4856

3. Hypoxanthine Phosphoribosyltransferase (Hypoxanthine), EC 2.4.2.8
   Hypoxanthine + 5-Phospho-alpha-D-ribose 1-diphosphate → IMP + Diphosphate  (cytoplasm)
   Genes: 537011.5.peg.1706 or 537011.5.peg.4856

4. uracil phosphoribosyltransferase, EC 2.4.2.9
   5-Phospho-alpha-D-ribose 1-diphosphate + uracil → Diphosphate + UMP  (cytoplasm)
   Genes: 537011.5.peg.1950 or 537011.5.peg.4289

Genes: 537011.5.peg.4976, 537011.5.peg.901, 537011.5.peg.1706, 537011.5.peg.4856, 537011.5.peg.1950, 537011.5.peg.4289

Subsystem: Nucleotide salvage pathway